Disease: ATAXIA, PROGRESSIVE SEIZURES, MENTAL DETERIORATION, AND HEARING LOSS
Species: Mus musculus
Database: Rat Genome Database disease ontology annotations
Identifier: DOID:9008545
Parent terms: is a cognitive disorder; is a epilepsy; is a Hearing Loss; is a Ataxia
Evidence codes: ISO sequence orthology

Genes annotated directly (1):
- mt-Tv (tRNA valine, mitochondrial): ISO from ClinVar PMID:12056939
